Organism: Pseudorhizobium banfieldiae. Proteins placed by automatic annotation (unreviewed entries).

Sub-pathway: AMP from ADP
Step 1 of 1: adenylate kinase (EC 2.7.4.3). Genes: adk (NT26_1504, L0NDQ0)
  AMP + ATP = 2 ADP [RHEA:12973]

Sub-pathway: AMP from adenine
Step 1 of 1: adenine phosphoribosyltransferase (EC 2.4.2.7). Genes: apt (NT26_2339, L0NG41)
  AMP + diphosphate = 5-phospho-alpha-D-ribose 1-diphosphate + adenine [RHEA:16609]

Pathway: AMP biosynthesis via salvage pathway (purine metabolism) in Pseudorhizobium banfieldiae.
